Organism: Runella aurantiaca. Proteins placed by automatic annotation (unreviewed entries).

Sub-pathway: 1-deoxy-D-xylulose 5-phosphate from D-glyceraldehyde 3-phosphate and pyruvate
Step 1 of 1: 1-deoxy-D-xylulose-5-phosphate synthase (EC 2.2.1.7). Genes: dxs (DVG78_10200, A0A369IAX7)
  D-glyceraldehyde 3-phosphate + pyruvate + H(+) = 1-deoxy-D-xylulose 5-phosphate + CO2 [RHEA:12605]

Pathway: 1-deoxy-D-xylulose 5-phosphate biosynthesis (metabolic intermediate biosynthesis) in Runella aurantiaca.
